Organism: Xenorhabdus cabanillasii. Proteins placed by automatic annotation (unreviewed entries).

Sub-pathway: agmatine from L-arginine
Step 1 of 1: arginine decarboxylase (EC 4.1.1.19). Genes: speA (BDD26_2107, A0A3D9UD80)
  L-arginine + H(+) = agmatine + CO2 [RHEA:17641]

Pathway: agmatine biosynthesis (amine and polyamine biosynthesis) in Xenorhabdus cabanillasii.
